# Terpenoid backbone biosynthesis - Halopseudomonas aestusnigri
KEGG pathway haes00900
Organism: Halopseudomonas aestusnigri (Prokaryotes > Bacteria > other Gammaproteobacteria > Halopseudomonas)
Genes are placed on KEGG's reference pathway by orthology. The organism may not use every step.
Class: Metabolism > Metabolism of terpenoids and polyketides

C5 isoprenoid biosynthesis, non-mevalonate pathway (module M00096, partly present)
1) D-Glyceraldehyde 3-phosphate + Pyruvate <=> 1-Deoxy-D-xylulose 5-phosphate. Pyruvate + D-Glyceraldehyde 3-phosphate <=> 1-Deoxy-D-xylulose 5-phosphate + CO2 (R05636, EC 2.2.1.7). Catalysed by 1-deoxy-D-xylulose-5-phosphate synthase: dxs (LO767_14435).
2) 1-Deoxy-D-xylulose 5-phosphate => 2-C-Methyl-D-erythritol 4-phosphate. 2-C-Methyl-D-erythritol 4-phosphate + NADP+ <=> 1-Deoxy-D-xylulose 5-phosphate + NADPH + H+ (R05688, EC 1.1.1.267). Catalysed by 1-deoxy-D-xylulose-5-phosphate reductoisomerase: ispC (LO767_11840).
3) 2-C-Methyl-D-erythritol 4-phosphate => 4-(Cytidine 5'-diphospho)-2-C-methyl-D-erythritol. 2-C-Methyl-D-erythritol 4-phosphate + CTP <=> 4-(Cytidine 5'-diphospho)-2-C-methyl-D-erythritol + Diphosphate (R05633, EC 2.7.7.60). Catalysed by 2-C-methyl-D-erythritol 4-phosphate cytidylyltransferase: ispD (LO767_11760).
4) 4-(Cytidine 5'-diphospho)-2-C-methyl-D-erythritol => 2-Phospho-4-(cytidine 5'-diphospho)-2-C-methyl-D-erythritol. 4-(Cytidine 5'-diphospho)-2-C-methyl-D-erythritol + ATP <=> 2-Phospho-4-(cytidine 5'-diphospho)-2-C-methyl-D-erythritol + ADP (R05634, EC 2.7.1.148). Catalysed by 4-diphosphocytidyl-2-C-methyl-D-erythritol kinase: ispE (LO767_13095).
5) 2-Phospho-4-(cytidine 5'-diphospho)-2-C-methyl-D-erythritol => 2-C-Methyl-D-erythritol 2,4-cyclodiphosphate. 2-Phospho-4-(cytidine 5'-diphospho)-2-C-methyl-D-erythritol <=> 2-C-Methyl-D-erythritol 2,4-cyclodiphosphate + CMP (R05637, EC 4.6.1.12). Catalysed by 2-C-methyl-D-erythritol 2,4-cyclodiphosphate synthase: ispF (LO767_10685).
6) 2-C-Methyl-D-erythritol 2,4-cyclodiphosphate => 1-Hydroxy-2-methyl-2-butenyl 4-diphosphate. 2-C-Methyl-D-erythritol 2,4-cyclodiphosphate + 2 Reduced ferredoxin <=> 1-Hydroxy-2-methyl-2-butenyl 4-diphosphate + H2O + 2 Oxidized ferredoxin (R08689, EC 1.17.7.1). Catalysed by (E)-4-hydroxy-3-methylbut-2-enyl-diphosphate synthase: ispG (LO767_02175). Alternatively: 1-Hydroxy-2-methyl-2-butenyl 4-diphosphate + H2O + Oxidized flavodoxin <=> 2-C-Methyl-D-erythritol 2,4-cyclodiphosphate + Reduced flavodoxin (R10859, EC 1.17.7.3). Catalysed by (E)-4-hydroxy-3-methylbut-2-enyl-diphosphate synthase: ispG.
7) 1-Hydroxy-2-methyl-2-butenyl 4-diphosphate => Isopentenyl diphosphate. 1-Hydroxy-2-methyl-2-butenyl 4-diphosphate + 2 Reduced ferredoxin + 2 H+ <=> Isopentenyl diphosphate + 2 Oxidized ferredoxin + H2O (R05884, EC 1.17.7.4). Catalysed by 4-hydroxy-3-methylbut-2-en-1-yl diphosphate reductase: ispH (LO767_02680).
8) Isopentenyl diphosphate <=> Dimethylallyl diphosphate. Reaction R01123. No gene is listed for this step.

C10-C20 isoprenoid biosynthesis, bacteria (module M00364, partly present)
1) Dimethylallyl diphosphate + Isopentenyl diphosphate => Geranyl diphosphate. Dimethylallyl diphosphate + Isopentenyl diphosphate <=> Diphosphate + Geranyl diphosphate (R01658, EC 2.5.1.1). Catalysed by geranylgeranyl diphosphate synthase, type II: LO767_14430.
2) Geranyl diphosphate + Isopentenyl diphosphate => trans,trans-Farnesyl diphosphate. Geranyl diphosphate + Isopentenyl diphosphate <=> Diphosphate + trans,trans-Farnesyl diphosphate (R02003, EC 2.5.1.10). Catalysed by geranylgeranyl diphosphate synthase, type II: LO767_14430.
3) trans,trans-Farnesyl diphosphate + Isopentenyl diphosphate => Geranylgeranyl diphosphate. trans,trans-Farnesyl diphosphate + Isopentenyl diphosphate <=> Diphosphate + Geranylgeranyl diphosphate (R02061, EC 2.5.1.29). Catalysed by geranylgeranyl diphosphate synthase, type II: LO767_14430.

Further reactions
Acetyl-CoA <=> Acetoacetyl-CoA. 2 Acetyl-CoA <=> CoA + Acetoacetyl-CoA (R00238, EC 2.3.1.16, 2.3.1.9). Catalysed by acetyl-CoA C-acetyltransferase: LO767_02015, LO767_13390, LO767_13395, LO767_10125.
trans-Anhydromevalonate 5-phosphate => Isopentenyl phosphate. trans-Anhydromevalonate 5-phosphate <=> Isopentenyl phosphate + CO2 (R12895, EC 4.1.1.126). Catalysed by flavin prenyltransferase: LO767_11400.
1-Hydroxy-2-methyl-2-butenyl 4-diphosphate => Dimethylallyl diphosphate. Dimethylallyl diphosphate + 2 Oxidized ferredoxin + H2O <=> 1-Hydroxy-2-methyl-2-butenyl 4-diphosphate + 2 Reduced ferredoxin + 2 H+ (R08210, EC 1.17.7.4). Catalysed by 4-hydroxy-3-methylbut-2-en-1-yl diphosphate reductase: ispH.
trans,trans-Farnesyl diphosphate => di-trans,poly-cis-Undecaprenyl diphosphate. trans,trans-Farnesyl diphosphate + 8 Isopentenyl diphosphate <=> di-trans,poly-cis-Undecaprenyl diphosphate + 8 Diphosphate (R06447, EC 2.5.1.31). Catalysed by undecaprenyl diphosphate synthase: uppS (LO767_11850).
trans,trans-Farnesyl diphosphate => all-trans-Octaprenyl diphosphate. trans,trans-Farnesyl diphosphate + 5 Isopentenyl diphosphate <=> all-trans-Octaprenyl diphosphate + 5 Diphosphate (R09248, EC 2.5.1.90). Catalysed by octaprenyl-diphosphate synthase: ispB (LO767_02625).
